Cytokinins 9-N-glucoside biosynthesis

Organism: Triticum timopheevii subsp. timopheevii
Source: Plant Reactome R-TTI-1119375; GO: cytokinin biosynthetic process (GO:0009691)

Inferred computationally, by protein orthology, from the curated rice pathway; names of forms and residue numbers follow that pathway's proteins.

Parent pathway: Hormone signaling, transport, and metabolism

Steps (the source gives no order):

Step 1: trans-zeatin+UDP-D-glucose->trans-zeatin-9-N-glucoside+UDP
trans-zeatin + UDP-Glc => trans-zeatin-9-N-glucoside + UDP
Location: cytosol
Where:
  UDP-Glc = UDP-alpha-D-glucose(2-)
  trans-zeatin-9-N-glucoside = 9-(alpha-D-glucosyl)-trans-zeatin

Step 2: dihydrozeatin+UDP-D-glucose->dihydrozeatin-9-N-glucoside+UDP
dihydrozeatin + UDP-Glc => dihydrozeatin-9-N-glucoside + UDP
Location: cytosol
Where:
  dihydrozeatin-9-N-glucoside = 9-(alpha-D-glucosyl)dihydrozeatin

Step 3: isopentenyladenine+UDP-D-glucose->isopentenyladenine-9-N-glucoside+UDP
isopentenyladenine + UDP-Glc => isopentenyladenine-9-N-glucoside + UDP
Location: cytosol
Enzyme or catalyst: UDP glucosyltransferase, hexosyltransferase activity (EC 2.4.1)
Where:
  isopentenyladenine = N(6)-dimethylallyladenine
  isopentenyladenine-9-N-glucoside = 9-(alpha-D-glucosyl)-N(6)-isopentenyladenine
  UDP glucosyltransferase = any of Homologues of cytokinin-N-glucosyltransferase (LOC_OS07G13800.1), Homologues of cytokinin-N-glucosyltransferase 1 (LOC_OS03G60960.1), Homologues of UDP-glucoronosyl and UDP-glucosyl transferase domain containing protein (LOC_OS07G13770.1), Homologues of flavonol-3-O-glycoside-7-O-glucosyltransferase 1 (LOC_OS01G08090.1)
  Homologues of cytokinin-N-glucosyltransferase (LOC_OS07G13800.1) = any of Tritim_EIv0.3_0793000, Tritim_EIv0.3_0660150
  Homologues of cytokinin-N-glucosyltransferase 1 (LOC_OS03G60960.1) = any of Tritim_EIv0.3_1147680, Tritim_EIv0.3_1017500
  Homologues of UDP-glucoronosyl and UDP-glucosyl transferase domain containing protein (LOC_OS07G13770.1) = any of Tritim_EIv0.3_1614880, Tritim_EIv0.3_1474820, Tritim_EIv0.3_0697960, Tritim_EIv0.3_0836930
  Homologues of flavonol-3-O-glycoside-7-O-glucosyltransferase 1 (LOC_OS01G08090.1) = any of Tritim_EIv0.3_0479780, Tritim_EIv0.3_0479790, Tritim_EIv0.3_0584200, Tritim_EIv0.3_0479830, Tritim_EIv0.3_0584220, Tritim_EIv0.3_0584330, Tritim_EIv0.3_0584210, Tritim_EIv0.3_0584290, Tritim_EIv0.3_0584300, Tritim_EIv0.3_0479700, Tritim_EIv0.3_0584250, Tritim_EIv0.3_0584170, Tritim_EIv0.3_0479630, Tritim_EIv0.3_0479610, Tritim_EIv0.3_0584260

Step 4: benzyladenine+UDP-D-glucose->benzyladenine-9-N-glucoside+UDP
benzyladenine + UDP-Glc => benzyladenine-9-N-glucoside + UDP
Location: cytosol
Where:
  benzyladenine = N-benzyladenine
  benzyladenine-9-N-glucoside = N-benzyl-9-(alpha-D-glucosyl)adenine

Step 5: kinetin+UDP-D-glucose->kinetin-9-N-glucoside+UDP
kinetin + UDP-Glc => kinetin-9-N-glucoside + UDP
Location: cytosol
Where:
  kinetin-9-N-glucoside = 9-(alpha-D-glucosyl)kinetin

Step 6: cis-zeatin+UDP-D-glucose->cis-zeatin-9-N-glucoside+UDP
cis-zeatin + UDP-Glc => cis-zeatin-9-N-glucoside + UDP
Location: cytosol
Where:
  cis-zeatin-9-N-glucoside = 9-(alpha-D-glucosyl)-cis-zeatin

Genes (23): Tritim_EIv0.3_0479610, Tritim_EIv0.3_0479630, Tritim_EIv0.3_0479700, Tritim_EIv0.3_0479780, Tritim_EIv0.3_0479790, Tritim_EIv0.3_0479830, Tritim_EIv0.3_0584170, Tritim_EIv0.3_0584200, Tritim_EIv0.3_0584210, Tritim_EIv0.3_0584220, Tritim_EIv0.3_0584250, Tritim_EIv0.3_0584260, Tritim_EIv0.3_0584290, Tritim_EIv0.3_0584300, Tritim_EIv0.3_0584330, Tritim_EIv0.3_0660150, Tritim_EIv0.3_0697960, Tritim_EIv0.3_0793000, Tritim_EIv0.3_0836930, Tritim_EIv0.3_1017500, Tritim_EIv0.3_1147680, Tritim_EIv0.3_1474820, Tritim_EIv0.3_1614880